Carbon fixation in photosynthetic organisms - Arthrobacter caoxuetaonis
KEGG pathway acao00710
Organism: Arthrobacter caoxuetaonis (Prokaryotes > Bacteria > Actinomycetota > Arthrobacter)
The steps and any description are KEGG's general ones. This genome's genes are matched to them by orthology.
Class: Metabolism > Energy metabolism

[Reductive pentose phosphate cycle (Calvin cycle) (module M00165, partly present)]
1) CO2 + D-Ribulose 1,5-bisphosphate => 3-Phospho-D-glycerate. Reaction R00024. No gene is listed for this step.
2) 3-Phospho-D-glycerate => 3-Phospho-D-glyceroyl phosphate. ATP + 3-Phospho-D-glycerate <=> ADP + 3-Phospho-D-glyceroyl phosphate (R01512, EC 2.7.2.3). Catalysed by phosphoglycerate kinase: NF551_08320.
3) 3-Phospho-D-glyceroyl phosphate => D-Glyceraldehyde 3-phosphate. D-Glyceraldehyde 3-phosphate + Orthophosphate + NAD+ <=> 3-Phospho-D-glyceroyl phosphate + NADH + H+ (R01061, EC 1.2.1.12). Catalysed by glyceraldehyde 3-phosphate dehydrogenase (phosphorylating): gap (NF551_07785), gap (NF551_08315), NF551_10080.
4) D-Glyceraldehyde 3-phosphate <=> Glycerone phosphate (R01015, EC 5.3.1.1). Catalysed by triosephosphate isomerase (TIM): tpiA (NF551_08325).
5) D-Glyceraldehyde 3-phosphate + Glycerone phosphate => D-Fructose 1,6-bisphosphate. D-Fructose 1,6-bisphosphate <=> Glycerone phosphate + D-Glyceraldehyde 3-phosphate (R01068, EC 4.1.2.13). Catalysed by fructose-bisphosphate aldolase, class II: fbaA (NF551_00850), NF551_02930.
6) D-Fructose 1,6-bisphosphate => D-Fructose 6-phosphate. D-Fructose 1,6-bisphosphate + H2O <=> D-Fructose 6-phosphate + Orthophosphate (R00762, EC 3.1.3.11). Catalysed by fructose-1,6-bisphosphatase II: glpX (NF551_04715).
7) D-Fructose 6-phosphate + D-Glyceraldehyde 3-phosphate <=> D-Erythrose 4-phosphate + D-Xylulose 5-phosphate (R01067, EC 2.2.1.1). Catalysed by transketolase: tkt (NF551_08360).
8) D-Erythrose 4-phosphate + Glycerone phosphate => Sedoheptulose 1,7-bisphosphate. Sedoheptulose 1,7-bisphosphate <=> Glycerone phosphate + D-Erythrose 4-phosphate (R01829, EC 4.1.2.13). Catalysed by fructose-bisphosphate aldolase, class II: fbaA, NF551_02930.
9) From the product of step 7: D-Erythrose 4-phosphate + D-Fructose 6-phosphate => Sedoheptulose 7-phosphate + D-Glyceraldehyde 3-phosphate. Sedoheptulose 7-phosphate + D-Glyceraldehyde 3-phosphate <=> D-Erythrose 4-phosphate + D-Fructose 6-phosphate (R08575, EC 2.2.1.2). Catalysed by transaldolase: tal (NF551_08355).
10) From the product of step 8: Sedoheptulose 1,7-bisphosphate => Sedoheptulose 7-phosphate. Reaction R01845. No gene is listed for this step.
11) Sedoheptulose 7-phosphate + D-Glyceraldehyde 3-phosphate <=> D-Ribose 5-phosphate + D-Xylulose 5-phosphate (R01641, EC 2.2.1.1). Catalysed by transketolase: tkt.
12) D-Ribose 5-phosphate <=> D-Ribulose 5-phosphate (R01056, EC 5.3.1.6). Catalysed by ribose 5-phosphate isomerase B: NF551_09950.
13) From the product of step 11: D-Xylulose 5-phosphate => D-Ribulose 5-phosphate. D-Ribulose 5-phosphate <=> D-Xylulose 5-phosphate (R01529, EC 5.1.3.1). Catalysed by ribulose-phosphate 3-epimerase: rpe (NF551_07535).
14) D-Ribulose 5-phosphate => D-Ribulose 1,5-bisphosphate. Reaction R01523. No gene is listed for this step.
